One subsystem of EMBL GEMs Dokdonia pacifica DSM 25597, a genome-scale metabolic model of Dokdonia pacifica DSM 25597: 27 reactions and 13 genes.
The model file names no subsystems; reactions are grouped by the subsystem or pathway that their identifiers have in BiGG, VMH, KEGG or MetaCyc, so a group may be only a fragment of its pathway.

- D-Alanyl-D-alanine + H2O => 2 D-Alanine in the cytosol. D-alanine-D-alanine dipeptidase (EC 3.4.13.22), encoded by WP_089373690.1.
- L-alanine-L-glutamate + H2O => L-Alanine + L-Glutamate in the cytosol. L-alanyl-gamma-L-glutamate peptidase (EC 3.4.13.18), encoded by WP_089374109.1.
- H2O + Three disacharide linked murein units (tetrapeptide crosslinked tetrapeptide (A2pm->D-ala) & tetrapeptide corsslinked tetrapeptide (A2pm->D-ala)) (middle of chain) => Three disacharide linked murein units (tetrapeptide crosslinked tetrapeptide (A2pm->D-ala), one uncrosslinked tetrapaptide) (middle of chain) in the periplasm. Murein D,D-endopeptidase (murein4px4px4p) (periplasm), no gene assigned.
- Three disacharide linked murein units (tetrapeptide crosslinked tetrapeptide (A2pm->D-ala), one uncrosslinked tetrapaptide) (middle of chain) => N-Acetyl-D-glucosamine(anhydrous)N-Acetylmuramyl-tetrapeptide + Two disacharide linked murein units, tetrapeptide corsslinked tetrapeptide (A2pm->D-ala) (middle of chain) in the periplasm. Murein lytic transglycosylase (murein4px4p4p) (periplasm), encoded by WP_089370329.1.
- N-Acetyl-D-glucosamine(anhydrous)N-Acetylmuramyl-tetrapeptide + H2O => L-alanine-D-glutamate-meso-2,6-diaminoheptanedioate-D-alanine + N-Acetyl-D-glucosamine(anhydrous)N-Acetylmuramic acid in the periplasm. N-Acetyl-D-glucosamine(anhydrous)N-Acetylmuramyl-tetrapeptide amidase (periplasm), encoded by WP_089370630.1 or WP_089371133.1.
- N-Acetyl-D-glucosamine(anhydrous)N-Acetylmuramic acid [periplasm] + H+ [periplasm] => N-Acetyl-D-glucosamine(anhydrous)N-Acetylmuramic acid [cytosol] + H+ [cytosol]. GlcNAc-anhMurNAc transport in via proton symport (periplasm), no gene assigned.
- N-Acetyl-D-glucosamine(anhydrous)N-Acetylmuramic acid + H2O => N-Acetyl-D-glucosamine + 1,6-anhydrous-N-Acetylmuramate in the cytosol. N-Acetyl-D-glucosamine(anhydrous)N-Acetylmuramyl beta -1,4-N-acetylglucosaminidase, encoded by WP_089371125.1.
- N-Acetyl-D-glucosamine + ATP => N-Acetyl-D-glucosamine 6-phosphate + ADP + H+ in the cytosol. N-acetylglucosamine kinase (EC 2.7.1.59), no gene assigned.
- 1,6-anhydrous-N-Acetylmuramate + ATP + H2O => N-acetylmuramate 6-phosphate + ADP + H+ in the cytosol. 1,6-anhydrous-N-Acetylmuramate kinase, encoded by WP_089372841.1.
- N-Acetyl-D-glucosamine(anhydrous)N-Acetylmuramyl-tetrapeptide [periplasm] + H+ [periplasm] => N-Acetyl-D-glucosamine(anhydrous)N-Acetylmuramyl-tetrapeptide [cytosol] + H+ [cytosol]. GlcNAc-anhMurNAc tetrapeptide transport in via proton symport (periplasm), no gene assigned.
- N-Acetyl-D-glucosamine(anhydrous)N-Acetylmuramyl-tetrapeptide + H2O => L-alanine-D-glutamate-meso-2,6-diaminoheptanedioate-D-alanine + N-Acetyl-D-glucosamine(anhydrous)N-Acetylmuramic acid in the cytosol. N-Acetyl-D-glucosamine(anhydrous)N-Acetylmuramyl-tetrapeptide amidase, encoded by WP_089370630.1 or WP_089371133.1.
- L-alanine-D-glutamate-meso-2,6-diaminoheptanedioate-D-alanine + ATP + UDP-N-acetylmuramate => ADP + H+ + Phosphate + UDP-N-acetylmuramoyl-L-alanyl-D-gamma-glutamyl-meso-2,6-diaminopimelate-D-alanine in the cytosol. UDP-N-acetylmuramate:L-alanyl-gamma-D-glutamyl-meso-diaminopimelate-D-alanine ligase, encoded by WP_089373985.1.
- H2O + UDP-N-acetylmuramoyl-L-alanyl-D-gamma-glutamyl-meso-2,6-diaminopimelate-D-alanine => D-Alanine + UDP-N-acetylmuramoyl-L-alanyl-D-gamma-glutamyl-meso-2,6-diaminopimelate in the cytosol. UDP-N-acetylmuramoyl-L-alanyl-D-gamma-glutamyl-meso-2,6-diaminopimelate-D-alanine L,D-carboxypeptidase, no gene assigned.
- N-Acetyl-D-glucosamine(anhydrous)N-Acetylmuramyl-tetrapeptide + H2O => N-Acetyl-D-glucosamine + 1,6-anhydrous-N-Acetylmuramyl-tetrapeptide in the cytosol. N-Acetyl-D-glucosamine(anhydrous)N-Acetylmuramyl-tetrapeptide beta -1,4-N-acetylglucosaminidase, encoded by WP_089371125.1.
- 1,6-anhydrous-N-Acetylmuramyl-tetrapeptide + H2O => L-alanine-D-glutamate-meso-2,6-diaminoheptanedioate-D-alanine + 1,6-anhydrous-N-Acetylmuramate in the cytosol. Anhydrous-N-Acetylmuramyl-tetrapeptide amidase, encoded by WP_089370630.1 or WP_089371133.1.
- H2O + Two disacharide linked murein units, tetrapeptide corsslinked tetrapeptide (A2pm->D-ala) (middle of chain) => Two linked disacharide tetrapeptide murein units (uncrosslinked, middle of chain) in the periplasm. Murein D,D-endopeptidase (murein4px4p) (periplasm), no gene assigned.
- Two linked disacharide tetrapeptide murein units (uncrosslinked, middle of chain) => 2 N-Acetyl-D-glucosamine(anhydrous)N-Acetylmuramyl-tetrapeptide in the periplasm. Murein lytic transglycosylase (murein4p4p) (periplasm), encoded by WP_089370329.1.
- H2O + Two disacharide linked murein units, tripeptide crosslinked tripeptide (A2pm->A2pm) (middle of chain) => Two linked disacharide tripeptide murein units (uncrosslinked, middle of chain) in the periplasm. Murein L,D-endopeptidase (murein3px3p) (periplasm), encoded by WP_089369531.1 or WP_089370798.1 or WP_089370865.1 or WP_089371988.1 or WP_089372407.1.
- Two linked disacharide tripeptide murein units (uncrosslinked, middle of chain) => 2 N-Acetyl-D-glucosamine(anhydrous)N-Acetylmuramyl-tripeptide in the periplasm. Murein lytic transglycosylase (murein3p3p) (periplasm), encoded by WP_089370329.1.
- N-Acetyl-D-glucosamine(anhydrous)N-Acetylmuramyl-tripeptide + H2O => L-alanine-D-glutamate-meso-2,6-diaminoheptanedioate + N-Acetyl-D-glucosamine(anhydrous)N-Acetylmuramic acid in the periplasm. N-Acetyl-D-glucosamine(anhydrous)N-Acetylmuramyl-tripeptide amidase (periplasm), encoded by WP_089370630.1 or WP_089371133.1.
- N-Acetyl-D-glucosamine(anhydrous)N-Acetylmuramyl-tripeptide [periplasm] + H+ [periplasm] => N-Acetyl-D-glucosamine(anhydrous)N-Acetylmuramyl-tripeptide [cytosol] + H+ [cytosol]. GlcNAc-anhMurNAc tripeptide transport in via proton symport (periplasm), no gene assigned.
- N-Acetyl-D-glucosamine(anhydrous)N-Acetylmuramyl-tripeptide + H2O => L-alanine-D-glutamate-meso-2,6-diaminoheptanedioate + N-Acetyl-D-glucosamine(anhydrous)N-Acetylmuramic acid in the cytosol. N-Acetyl-D-glucosamine(anhydrous)N-Acetylmuramyl-tripeptide amidase, encoded by WP_089370630.1 or WP_089371133.1.
- L-alanine-D-glutamate-meso-2,6-diaminoheptanedioate + ATP + UDP-N-acetylmuramate => ADP + H+ + Phosphate + UDP-N-acetylmuramoyl-L-alanyl-D-gamma-glutamyl-meso-2,6-diaminopimelate in the cytosol. UDP-N-acetylmuramate:L-alanyl-gamma-D-glutamyl-meso-diaminopimelate ligase, encoded by WP_089373985.1.
- N-Acetyl-D-glucosamine(anhydrous)N-Acetylmuramyl-tripeptide + H2O => N-Acetyl-D-glucosamine + 1,6-anhydrous-N-Acetylmuramyl-tripeptide in the cytosol. N-Acetyl-D-glucosamine(anhydrous)N-Acetylmuramyl-tripeptide beta -1,4-N-acetylglucosaminidase, encoded by WP_089371125.1.
- 1,6-anhydrous-N-Acetylmuramyl-tripeptide + H2O => L-alanine-D-glutamate-meso-2,6-diaminoheptanedioate + 1,6-anhydrous-N-Acetylmuramate in the cytosol. Anhydrous-N-Acetylmuramyl-tripeptide amidase, encoded by WP_089370630.1 or WP_089371133.1.
- H2O + Two disacharide linked murein units, pentapeptide corsslinked tripeptide (A2pm->A2pm) (middle of chain) => Two linked disacharide pentapeptide and tripeptide murein units (uncrosslinked, middle of chain) in the periplasm. Murein L,D-endopeptidase (murein5px3p) (periplasm), encoded by WP_089369531.1 or WP_089370798.1 or WP_089370865.1 or WP_089371988.1 or WP_089372407.1.
- Two linked disacharide tetrapeptide and tripeptide murein units (uncrosslinked, middle of chain) => N-Acetyl-D-glucosamine(anhydrous)N-Acetylmuramyl-tripeptide + N-Acetyl-D-glucosamine(anhydrous)N-Acetylmuramyl-tetrapeptide in the periplasm. Murein lytic transglycosylase (murein4p3p) (periplasm), encoded by WP_089370329.1.

Genes: WP_089370630.1, WP_089371133.1, WP_089371125.1, WP_089373690.1, WP_089372841.1, WP_089374109.1, WP_089369531.1, WP_089370798.1, WP_089370865.1, WP_089371988.1, WP_089372407.1, WP_089370329.1, WP_089373985.1

Subsystem: Murein Recycling